L-cysteine biosynthesis in Streptococcus constellatus subsp. pharyngis SK1060 = CCUG 46377

Class: Amino-acid biosynthesis. Proteins placed by automatic annotation (unreviewed entries).

Sub-pathway: L-cysteine from L-serine
Step 1 of 2: serine O-acetyltransferase (EC 2.3.1.30). Genes: ANG5_1009 (F9P7P7)
  L-serine + acetyl-CoA = O-acetyl-L-serine + CoA [RHEA:24560]
Step 2 of 2: cysteine synthase (EC 2.5.1.47). Genes: ANG5_1978 (U2YDN2)
  O-acetyl-L-serine + hydrogen sulfide = L-cysteine + acetate [RHEA:14829]
